Pathway: Two-component system - Neisseria arctica
KEGG pathway naw02020
Organism: Neisseria arctica (Prokaryotes > Bacteria > Betaproteobacteria > Neisseria)
Derived from the reference map by orthology, which does not show that the pathway is active here.
Class: Environmental Information Processing > Signal transduction

Two-component signal transduction systems enable bacteria to sense, respond, and adapt to changes in their environment or in their intracellular state. Each two-component system consists of a sensor protein-histidine kinase (HK) and a response regulator (RR). In the prototypical two-component pathway, the sensor HK phosphorylates its own conserved His residue in response to a signal(s) in the environment. Subsequently, the phosphoryl group of HK is transferred onto a specific Asp residue on the RR. The activated RR can then effect changes in cellular physiology, often by regulating gene expression. Two-component pathways thus often enable cells to sense and respond to stimuli by inducing changes in transcription.

Interactions and regulation (reference wiring, genes placed by orthology)
- Key: -> activation, -| inhibition, => induced expression, =| repressed expression, --- binding, -+- dissociation, ..> indirect effect, -/- lost interaction, ... state change.
- Orthophosphate is linked to phoR (relation type not given)
- phoR -> phoB (phosphorylation)
- Nitrate/Nitrite is linked to LVJ86_05965 [narX] (relation type not given)
- LVJ86_05965 [narX] -> LVJ86_05970 [narL] (phosphorylation)
- LVJ86_05970 [narL] => LVJ86_03965 [narG]; narH; narJ; narI
- L-Noradrenaline/L-Adrenaline -> LVJ86_04800 [qseC]
- LVJ86_04800 [qseC] -> LVJ86_04805 [qseB] (phosphorylation)
- glnD -> LVJ86_04795 [glnB]/LVJ86_09135 [glnB]
- Nitrogen is linked to LVJ86_00700 [ntrY] (relation type not given)
- LVJ86_00700 [ntrY] -> LVJ86_00695 [ntrX] (phosphorylation)
- the complex of LVJ86_01145 [pilR] + rpoN => LVJ86_00545 [pilA]
- L-Noradrenaline/L-Adrenaline is linked to LVJ86_04800 [qseC] (relation type not given)
- LVJ86_07395 [algZ] -> LVJ86_00330 [algR] (phosphorylation)
- LVJ86_07095 [regB] -> LVJ86_07100 [regA] (phosphorylation)
- LVJ86_07100 [regA] => petA; LVJ86_08835 [CYTB]; LVJ86_08830 [CYC1]; ccoN; ccoO; LVJ86_01955 [ccoQ]; ccoP; LVJ86_07865 [cydA]; cydB; cydX

Genes
- phoR (LVJ86_10305): phosphate regulon sensor histidine kinase PhoR [K07636; EC 2.7.13.3]
- phoB (LVJ86_10310): phosphate regulon transcriptional regulator PhoB [K07657]
- pstS (LVJ86_09615): phosphate ABC transporter substrate-binding protein PstS [K02040]
- LVJ86_02935: DegQ family serine endoprotease [K04771; EC 3.4.21.107]
- LVJ86_04800: two-component sensor histidine kinase [K07645; EC 2.7.13.3]
- LVJ86_04805: response regulator [K07666]
- LVJ86_00670: tripartite tricarboxylate transporter permease [K07793]
- LVJ86_00675: tripartite tricarboxylate transporter TctB family protein [K07794]
- LVJ86_00680: tripartite tricarboxylate transporter substrate binding protein [K07795]
- dnaA (LVJ86_09360): chromosomal replication initiator protein DnaA [K02313]
- LVJ86_07395: histidine kinase [K08082; EC 2.7.13.3]
- LVJ86_00330: response regulator transcription factor [K08083]
- LVJ86_05965: type IV pili methyl-accepting chemotaxis transducer N-terminal domain-containing protein [K07673; EC 2.7.13.3]
- LVJ86_05970: response regulator transcription factor [K07684]
- LVJ86_03965: nitrate reductase subunit alpha [K00370; EC 1.7.5.1, 1.7.99.-]
- narH (LVJ86_06770): nitrate reductase subunit beta [K00371; EC 1.7.5.1, 1.7.99.-]
- narI (LVJ86_06780): respiratory nitrate reductase subunit gamma [K00374; EC 1.7.5.1, 1.7.99.-]
- narJ (LVJ86_06775): nitrate reductase molybdenum cofactor assembly chaperone [K00373]
- glnD (LVJ86_05980): [protein-PII] uridylyltransferase [K00990; EC 2.7.7.59]
- LVJ86_04795: P-II family nitrogen regulator [K04751]
- LVJ86_09135: P-II family nitrogen regulator [K04751]
- glnA (LVJ86_00915): type I glutamate--ammonia ligase [K01915; EC 6.3.1.2]
- LVJ86_00700: PAS domain-containing sensor histidine kinase [K13598; EC 2.7.13.3]
- LVJ86_00695: sigma-54 dependent transcriptional regulator [K13599]
- LVJ86_04700: acetyl-CoA C-acetyltransferase [K00626; EC 2.3.1.9]
- LVJ86_05070: dicarboxylate/amino acid:cation symporter [K11103]
- LVJ86_01145: sigma-54 dependent transcriptional regulator [K02667]
- rpoN (LVJ86_01770): RNA polymerase factor sigma-54 [K03092]
- LVJ86_00545: pilin [K02650]
- LVJ86_08750: amino acid ABC transporter ATP-binding protein [K10004; EC 7.4.2.1]
- LVJ86_08755: ABC transporter permease subunit [K10002]
- LVJ86_08760: amino acid ABC transporter permease [K10003]
- LVJ86_08765: glutamate/aspartate ABC transporter substrate-binding protein [K10001]
- LVJ86_07095: HAMP domain-containing histidine kinase [K15011; EC 2.7.13.3]
- LVJ86_07100: response regulator [K15012]
- petA (LVJ86_08840): ubiquinol-cytochrome c reductase iron-sulfur subunit [K00411; EC 7.1.1.8]
- LVJ86_08835: cytochrome bc complex cytochrome b subunit [K00412]
- LVJ86_08830: cytochrome c1 [K00413]
- ccoN (LVJ86_01945): cytochrome-c oxidase, cbb3-type subunit I [K00404; EC 7.1.1.9]
- ccoO (LVJ86_01950): cytochrome-c oxidase, cbb3-type subunit II [K00405]
- LVJ86_01955: CcoQ/FixQ family Cbb3-type cytochrome c oxidase assembly chaperone [K00407]
- ccoP (LVJ86_01960): cytochrome-c oxidase, cbb3-type subunit III [K00406]
- LVJ86_07865: cytochrome ubiquinol oxidase subunit I [K00425; EC 7.1.1.7]
- cydB (LVJ86_07860): cytochrome d ubiquinol oxidase subunit II [K00426; EC 7.1.1.7]
- cydX (LVJ86_07855): cytochrome bd-I oxidase subunit CydX [K00424; EC 7.1.1.7]
- LVJ86_01045: polysaccharide export protein [K01991]
- LVJ86_01475: polysaccharide biosynthesis/export family protein [K01991]
- LVJ86_01470: low molecular weight phosphotyrosine protein phosphatase [K25307; EC 3.1.3.48]
- LVJ86_07470: low molecular weight phosphotyrosine protein phosphatase [K25307; EC 3.1.3.48]
- LVJ86_01465: polysaccharide biosynthesis tyrosine autokinase [K16692; EC 2.7.10.3]
- wecB (LVJ86_01035): UDP-N-acetylglucosamine 2-epimerase (non-hydrolyzing) [K01791; EC 5.1.3.14]
- wecC (LVJ86_01030): UDP-N-acetyl-D-mannosamine dehydrogenase [K02472; EC 1.1.1.336]
